Virion - Flavivirus and Alphavirus - Python bivittatus (Burmese python)
KEGG pathway pbi03264
Organism: Python bivittatus (Burmese python) (Eukaryotes > Animals > Reptiles > Squamata)
The steps and any description are KEGG's general ones. This genome's genes are matched to them by orthology.
Class: Genetic Information Processing > Information processing in viruses

Genes
TYRO3 (103066944): tyrosine-protein kinase receptor TYRO3 isoform X1 [K05116; EC 2.7.10.1]
103048205: hepatic lectin-like [K06563]
103048437: hepatic lectin-like isoform X1 [K06563]
103048663: hepatic lectin-like isoform X1 [K06563]
CD72 (112542570): CD209 antigen-like protein 2 [K06563]
PHB1 (103054418): prohibitin [K17080]
MXRA8 (103061144): matrix remodeling-associated protein 8 [K24402]
